Organism: Rodentibacter myodis. Proteins placed by automatic annotation (unreviewed entries).

Sub-pathway: L-threonine from L-aspartate
Step 1 of 5: aspartate kinase (EC 2.7.2.4); homoserine dehydrogenase (EC 1.1.1.3). Genes: BKL49_02995 (A0A1V3JSV1)
  L-aspartate + ATP = 4-phospho-L-aspartate + ADP [RHEA:23776]
  L-homoserine + NAD(+) = L-aspartate 4-semialdehyde + NADH + H(+) [RHEA:15757]
  L-homoserine + NADP(+) = L-aspartate 4-semialdehyde + NADPH + H(+) [RHEA:15761]
Step 2 of 5: aspartate-semialdehyde dehydrogenase (EC 1.2.1.11). Genes: asd (BKL49_06795, A0A1V3JP58)
  L-aspartate 4-semialdehyde + phosphate + NADP(+) = 4-phospho-L-aspartate + NADPH + H(+) [RHEA:24284]
Step 4 of 5: homoserine kinase (EC 2.7.1.39). Genes: thrB (BKL49_02990, A0A1V3JSY3)
  L-homoserine + ATP = O-phospho-L-homoserine + ADP + H(+) [RHEA:13985]
Step 5 of 5: threonine synthase (EC 4.2.3.1). Genes: BKL49_02985 (A0A1V3JTY0)
  O-phospho-L-homoserine + H2O = L-threonine + phosphate [RHEA:10840]

Pathway: L-threonine biosynthesis (amino-acid biosynthesis) in Rodentibacter myodis.
